Protein lipoylation via endogenous pathway in Kaistia soli DSM 19436

Class: Protein modification. Proteins placed by automatic annotation (unreviewed entries).

Sub-pathway: protein N(6)-(lipoyl)lysine from octanoyl-[acyl-carrier-protein]
Step 1 of 2: lipoyl(octanoyl) transferase (EC 2.3.1.181). Genes: lipB (SAMN02745157_3595, A0A1M5H1K1)
  octanoyl-[ACP] + L-lysyl-[protein] = N(6)-octanoyl-L-lysyl-[protein] + holo-[ACP] + H(+) [RHEA:17665]
Step 2 of 2: lipoyl synthase (EC 2.8.1.8). Genes: lipA (SAMN02745157_3017, A0A1M5FDU3)
  [[Fe-S] cluster scaffold protein carrying a second [4Fe-4S](2+) cluster] + N(6)-octanoyl-L-lysyl-[protein] + 2 oxidized [2Fe-2S]-[ferredoxin] + 2 S-adenosyl-L-methionine + 4 H(+) = [[Fe-S] cluster scaffold protein] + N(6)-[(R)-dihydrolipoyl]-L-lysyl-[protein] + 4 Fe(3+) + 2 hydrogen sulfide + 2 5'-deoxyadenosine + 2 L-methionine + 2 reduced [2Fe-2S]-[ferredoxin] [RHEA:16585]
